Nutrient uptake > sulfur assimilation > sulfate assimilation > ATP sulfurylase (APS)
Panicum hallii, MapMan bin assignment (PLAZA 5.0)

Identifier: 25.2.1.1
Parent bin: Nutrient uptake > sulfur assimilation > sulfate assimilation

Genes assigned to this bin (2):
- Pahal.7G012800
- Pahal.9G091700
